Pyrimidine catabolism in Pantoea agglomerans MP2
Subsystem of AGORA2 Pantoea agglomerans MP2, a genome-scale metabolic model of Pantoea agglomerans MP2, version 2.01. It holds 12 reactions and 7 genes.
Reactions are grouped by the subsystem they have in other AGORA2 strains.

reaction | equation | compartment | EC | gene rule | PMID
Cytosine Deaminase | cytosine + H2O + H+ => Ammonium + uracil | cytoplasm | 3.5.4.1 | Pantoea_agglomerans_MP2__.RAST.CDS.3665 | -
Pyrimidine-Nucleoside Phosphorylase (Uracil) | phosphate + Uridine <=> alpha-D-Ribose 1-phosphate + uracil | cytoplasm | 2.4.2.2, 2.4.2.3 | Pantoea_agglomerans_MP2__.RAST.CDS.4172 | -
DUTP Diphosphatase | dUTP + H2O => dUMP + H+ + Diphosphate | cytoplasm | 3.6.1.-, 3.6.1.23, 3.6.1.9 | Pantoea_agglomerans_MP2__.RAST.CDS.3930 | -
5-Nucleotidase (dUMP) | dUMP + H2O => Deoxyuridine + phosphate | cytoplasm | 3.1.3.5, 3.1.3.89 | Pantoea_agglomerans_MP2__.RAST.CDS.1143 or Pantoea_agglomerans_MP2__.RAST.CDS.3211 | -
5-Methylcytosine aminohydrolase | 5-Methylcytosine + H2O + H+ => Ammonium + Thymine | cytoplasm | 3.5.4.1 | Pantoea_agglomerans_MP2__.RAST.CDS.3665 | -
Thymidine Phosphorylase | phosphate + Thymidine <=> 2-Deoxy-D-ribose 1-phosphate + Thymine | cytoplasm | 2.4.2.2, 2.4.2.4 | Pantoea_agglomerans_MP2__.RAST.CDS.3376 | -
5-Nucleotidase (UMP) | H2O + UMP => phosphate + Uridine | cytoplasm | 3.1.3.5 | Pantoea_agglomerans_MP2__.RAST.CDS.1143 | -
5-Nucleotidase (dCMP) | dCMP + H2O => Deoxycytidine + phosphate | cytoplasm | 3.1.3.5, 3.1.3.89 | Pantoea_agglomerans_MP2__.RAST.CDS.1143 | -
Deoxycytidine Deaminase | Deoxycytidine + H2O + H+ => Deoxyuridine + Ammonium | cytoplasm | 3.5.4.5 | Pantoea_agglomerans_MP2__.RAST.CDS.2787 | -
5-Nucleotidase (CMP) | CMP + H2O => Cytidine + phosphate | cytoplasm | 3.1.3.5, 3.1.3.91 | Pantoea_agglomerans_MP2__.RAST.CDS.1143 | -
Cytidine Deaminase | Cytidine + H2O + H+ => Ammonium + Uridine | cytoplasm | 3.5.4.5 | Pantoea_agglomerans_MP2__.RAST.CDS.2787 | -
5-Nucleotidase (dTMP) | dTMP + H2O => phosphate + Thymidine | cytoplasm | 3.1.3.35, 3.1.3.5, 3.1.3.89 | Pantoea_agglomerans_MP2__.RAST.CDS.1143 | -

Genes: Pantoea_agglomerans_MP2__.RAST.CDS.3665, Pantoea_agglomerans_MP2__.RAST.CDS.2787, Pantoea_agglomerans_MP2__.RAST.CDS.3930, Pantoea_agglomerans_MP2__.RAST.CDS.1143, Pantoea_agglomerans_MP2__.RAST.CDS.3211, Pantoea_agglomerans_MP2__.RAST.CDS.4172, Pantoea_agglomerans_MP2__.RAST.CDS.3376